Tetrahydrofolate interconversion in Nitrococcus mobilis Nb-231

Class: One-carbon metabolism. Proteins placed by automatic annotation (unreviewed entries).

Member: glycine hydroxymethyltransferase (EC 2.1.2.1). Genes: glyA (NB231_10088, A4BNJ5)
  (6R)-5,10-methylene-5,6,7,8-tetrahydrofolate + glycine + H2O = (6S)-5,6,7,8-tetrahydrofolate + L-serine [RHEA:15481]
Member: methenyltetrahydrofolate cyclohydrolase (EC 3.5.4.9); methylenetetrahydrofolate dehydrogenase (NADP(+)) (EC 1.5.1.5). Genes: folD (NB231_16033, A4BM07)
  (6R)-5,10-methenyltetrahydrofolate + H2O = (6R)-10-formyltetrahydrofolate + H(+) [RHEA:23700]
  (6R)-5,10-methylene-5,6,7,8-tetrahydrofolate + NADP(+) = (6R)-5,10-methenyltetrahydrofolate + NADPH [RHEA:22812]
Other members. Genes: NB231_13446 (A4BSE2)
